Organism: Nocardia arthritidis. Proteins placed by automatic annotation (unreviewed entries).

Sub-pathway: pyridoxal 5'-phosphate from pyridoxine 5'-phosphate
Step 1 of 1: pyridoxal 5'-phosphate synthase (EC 1.4.3.5). Genes: pdxH (F5544_03640, A0A6G9Y613)
  pyridoxine 5'-phosphate + O2 = pyridoxal 5'-phosphate + H2O2 [RHEA:15149]
  pyridoxamine 5'-phosphate + O2 + H2O = pyridoxal 5'-phosphate + H2O2 + NH4(+) [RHEA:15817]

Pathway: pyridoxal 5'-phosphate salvage (cofactor metabolism) in Nocardia arthritidis.
